Organism: Agrobacterium bohemicum. Proteins placed by automatic annotation (unreviewed entries).

Sub-pathway: D-ribose 5-phosphate from D-ribulose 5-phosphate (non-oxidative stage)
Step 1 of 1: ribose-5-phosphate isomerase (EC 5.3.1.6). Genes: rpiA (ATO67_01670, A0A135P5Q8)
  aldehydo-D-ribose 5-phosphate = D-ribulose 5-phosphate [RHEA:14657]

Sub-pathway: D-glyceraldehyde 3-phosphate and beta-D-fructose 6-phosphate from D-ribose 5-phosphate and D-xylulose 5-phosphate (non-oxidative stage)
Step 2 of 3: transaldolase (EC 2.2.1.2). Genes: tal (ATO67_15510, A0A135NXN1)
  D-sedoheptulose 7-phosphate + D-glyceraldehyde 3-phosphate = D-erythrose 4-phosphate + beta-D-fructose 6-phosphate [RHEA:17053]

Sub-pathway: D-ribulose 5-phosphate from D-glucose 6-phosphate (oxidative stage)
Step 1 of 3: glucose-6-phosphate dehydrogenase (NADP(+)) (EC 1.1.1.49); glucose-6-phosphate dehydrogenase [NAD(P)(+)] (EC 1.1.1.363). Genes: zwf (ATO67_11270, A0A135NZM8), zwf (ATO67_07720, A0A135P1Y4)
  D-glucose 6-phosphate + NADP(+) = 6-phospho-D-glucono-1,5-lactone + NADPH + H(+) [RHEA:15841]
Step 2 of 3: 6-phosphogluconolactonase (EC 3.1.1.31). Genes: pgl (ATO67_11275, A0A135NZP2)
  6-phospho-D-glucono-1,5-lactone + H2O = 6-phospho-D-gluconate + H(+) [RHEA:12556]
Step 3 of 3: phosphogluconate dehydrogenase (NADP(+)-dependent, decarboxylating) (EC 1.1.1.44). Genes: ATO67_00710 (A0A135P575)
  6-phospho-D-gluconate + NADP(+) = D-ribulose 5-phosphate + CO2 + NADPH [RHEA:10116]

Pathway: pentose phosphate pathway (carbohydrate degradation) in Agrobacterium bohemicum.
